Organism: Burkholderia paludis. Proteins placed by automatic annotation (unreviewed entries).

Sub-pathway: L-histidine from 5-phospho-alpha-D-ribose 1-diphosphate
Step 1 of 9: ATP phosphoribosyltransferase (EC 2.4.2.17). Genes: hisG (BPA30113_05676, A0A6J5EIR3)
  1-(5-phospho-beta-D-ribosyl)-ATP + diphosphate = 5-phospho-alpha-D-ribose 1-diphosphate + ATP [RHEA:18473]
Step 2 of 9: phosphoribosyl-ATP diphosphatase (EC 3.6.1.31). Genes: hisE (BPA30113_05685, A0A6J5EMC7)
  1-(5-phospho-beta-D-ribosyl)-ATP + H2O = 1-(5-phospho-beta-D-ribosyl)-5'-AMP + diphosphate + H(+) [RHEA:22828]
Step 3 of 9: phosphoribosyl-AMP cyclohydrolase (EC 3.5.4.19); phosphoribosyl-ATP diphosphatase (EC 3.6.1.31). Genes: hisI (BPA30113_05684, A0A6J5EJJ3)
  1-(5-phospho-beta-D-ribosyl)-5'-AMP + H2O = 1-(5-phospho-beta-D-ribosyl)-5-[(5-phospho-beta-D-ribosylamino)methylideneamino]imidazole-4-carboxamide [RHEA:20049]
  1-(5-phospho-beta-D-ribosyl)-ATP + H2O = 1-(5-phospho-beta-D-ribosyl)-5'-AMP + diphosphate + H(+) [RHEA:22828]
Step 4 of 9: 1-(5-phosphoribosyl)-5-[(5-phosphoribosylamino)methylideneamino]imidazole-4-carboxamide isomerase (EC 5.3.1.16). Genes: hisA (BPA30113_05682, A0A6J5EKY2)
  1-(5-phospho-beta-D-ribosyl)-5-[(5-phospho-beta-D-ribosylamino)methylideneamino]imidazole-4-carboxamide = 5-[(5-phospho-1-deoxy-D-ribulos-1-ylimino)methylamino]-1-(5-phospho-beta-D-ribosyl)imidazole-4-carboxamide [RHEA:15469]
Step 5 of 9: imidazole glycerol-phosphate synthase (EC 4.3.2.10). Genes: hisF (BPA30113_05683, A0A6J5EII7)
  5-[(5-phospho-1-deoxy-D-ribulos-1-ylimino)methylamino]-1-(5-phospho-beta-D-ribosyl)imidazole-4-carboxamide + L-glutamine = D-erythro-1-(imidazol-4-yl)glycerol 3-phosphate + 5-amino-1-(5-phospho-beta-D-ribosyl)imidazole-4-carboxamide + L-glutamate + H(+) [RHEA:24793]
Step 5 of 9: imidazole glycerol-phosphate synthase (EC 4.3.2.10); glutaminase (EC 3.5.1.2). Genes: hisH (BPA30113_05681, A0A6J5EKW6)
  5-[(5-phospho-1-deoxy-D-ribulos-1-ylimino)methylamino]-1-(5-phospho-beta-D-ribosyl)imidazole-4-carboxamide + L-glutamine = D-erythro-1-(imidazol-4-yl)glycerol 3-phosphate + 5-amino-1-(5-phospho-beta-D-ribosyl)imidazole-4-carboxamide + L-glutamate + H(+) [RHEA:24793]
  L-glutamine + H2O = L-glutamate + NH4(+) [RHEA:15889]
Step 6 of 9: imidazoleglycerol-phosphate dehydratase (EC 4.2.1.19). Genes: hisB (BPA30113_05679, A0A6J5EIS8)
  D-erythro-1-(imidazol-4-yl)glycerol 3-phosphate = 3-(imidazol-4-yl)-2-oxopropyl phosphate + H2O [RHEA:11040]
Step 7 of 9: histidinol-phosphate transaminase (EC 2.6.1.9). Genes: hisC (BPA30113_04967, A0A6J5E1F5), hisC (BPA30113_03224, A0A6J5EAH9), hisC (BPA30113_05678, A0A6J5EKV7)
  L-histidinol phosphate + 2-oxoglutarate = 3-(imidazol-4-yl)-2-oxopropyl phosphate + L-glutamate [RHEA:23744]
Step 9 of 9: histidinol dehydrogenase (EC 1.1.1.23). Genes: hisD (BPA30113_05677, A0A6J5ELN4)
  L-histidinol + 2 NAD(+) + H2O = L-histidine + 2 NADH + 3 H(+) [RHEA:20641]

Not placed at a step:
Other members. Genes: hisZ (BPA30113_05021, A0A6J5ES40)

Pathway: L-histidine biosynthesis (amino-acid biosynthesis) in Burkholderia paludis.
